Organism: Zoysia japonica ssp. nagirizaki
Source: MapMan bin assignment (PLAZA 5.0)

Component SNAPC3/SRD2 (1):
Zjn_sc00034.1.g03580.1.sm.mkhc

MapMan bin: RNA biosynthesis > RNA polymerase II-dependent transcription > transcription initiation > SNAP snRNA transcription factor complex
Identifier: 15.3.3.7
Parent bin: RNA biosynthesis > RNA polymerase II-dependent transcription > transcription initiation
Child terms with annotated genes: RNA biosynthesis > RNA polymerase II-dependent transcription > transcription initiation > SNAP snRNA transcription factor complex > component SNAPC3/SRD2 (1)
